Nitrogen metabolism in unclassified Gemmiger (metagenomic species pangenome msp_0407)
Subsystem of Gut microbiome atlas model msp_0407, a genome-scale metabolic model of unclassified Gemmiger (metagenomic species pangenome msp_0407). It holds 4 reactions.
The model file names no subsystems; reactions are grouped by the subsystem or pathway that their identifiers have in BiGG, VMH, KEGG or MetaCyc, so a group may be only a fragment of its pathway.

reaction | equation | compartment | EC | gene rule | PMID
rxn00102: Carbonic acid hydro-lyase | H+ + H2CO3 ⇌ H2O + CO2 | cytosol | 4.2.1.1 | - | -
rxn00109: Ammonia:(acceptor) oxidoreductase | NADH + 2 H+ + Hydroxylamine → H2O + NAD + NH3 | cytosol | 1.7.1.10, 1.7.99.1 | - | -
rxn00388: Nitrile aminohydrolase | 2 H2O + R-CN ⇌ NH3 + Carboxylic acid | cytosol | 3.5.5.1, 3.5.5.2, 3.5.5.5, 3.5.5.7 | - | -
rxn01016: ATP:carbamate phosphotransferase | ADP + Carbamoylphosphate → ATP + H+ + Carbamate | cytosol | 2.7.2.2 | - | -